Pathway: Porphyrin metabolism - Panacibacter ginsenosidivorans
KEGG pathway pgin00860
Organism: Panacibacter ginsenosidivorans (Prokaryotes > Bacteria > Bacteroidota > Panacibacter)
The steps and any description are KEGG's general ones. This genome's genes are matched to them by orthology.
Class: Metabolism > Metabolism of cofactors and vitamins

Porphyrins are a group of chemical compounds with the backbone ring structure consisting of four linked pyrrole units. Metal complexes of porphyrins, as well as those of corrinoids with the one-carbon shorter ring structure, play important biological roles. They include iron-containing heme, magnesium-containing chlorophyll, nickel-containing coenzyme F430 and cobalt-containing cobamide (such as vitamin B12 coenzyme) as shown in this map.

Heme biosynthesis, plants and bacteria, glutamate => heme (module M00121, complete in this genome):
Step 1: L-Glutamate => L-Glutamyl-tRNA(Glu). tRNA(Glu) + L-Glutamate + ATP <=> L-Glutamyl-tRNA(Glu) + Diphosphate + AMP (R05578, EC 6.1.1.17). Catalysed by glutamyl-tRNA synthetase: FRZ67_14275.
Step 2: L-Glutamyl-tRNA(Glu) => (S)-4-Amino-5-oxopentanoate. L-Glutamyl-tRNA(Glu) + NADPH + H+ <=> (S)-4-Amino-5-oxopentanoate + tRNA(Glu) + NADP+ (R04109, EC 1.2.1.70). Catalysed by glutamyl-tRNA reductase: hemA (FRZ67_15805).
Step 3: (S)-4-Amino-5-oxopentanoate => 5-Aminolevulinate. 5-Aminolevulinate <=> (S)-4-Amino-5-oxopentanoate (R02272, EC 5.4.3.8). Catalysed by glutamate-1-semialdehyde 2,1-aminomutase: hemL (FRZ67_15840).
Step 4: 5-Aminolevulinate => Porphobilinogen. 2 5-Aminolevulinate <=> Porphobilinogen + 2 H2O (R00036, EC 4.2.1.24). Catalysed by porphobilinogen synthase: hemB (FRZ67_15830).
Step 5: Porphobilinogen => Hydroxymethylbilane. 4 Porphobilinogen + H2O <=> Hydroxymethylbilane + 4 Ammonia (R00084, EC 2.5.1.61). Catalysed by hydroxymethylbilane synthase: hemC (FRZ67_15810).
Step 6: Hydroxymethylbilane => Uroporphyrinogen III. Hydroxymethylbilane <=> Uroporphyrinogen III + H2O (R03165, EC 4.2.1.75). Catalysed by uroporphyrinogen-III synthase: FRZ67_15815, FRZ67_11810.
Step 7: Uroporphyrinogen III => Coproporphyrinogen III. Uroporphyrinogen III <=> Coproporphyrinogen III + 4 CO2 (R03197, EC 4.1.1.37). Catalysed by uroporphyrinogen decarboxylase: hemE (FRZ67_15820).
Step 8: Coproporphyrinogen III => Protoporphyrinogen IX. Coproporphyrinogen III + Oxygen <=> Protoporphyrinogen IX + 2 CO2 + 2 H2O (R03220, EC 1.3.3.3). Catalysed by coproporphyrinogen III oxidase: hemF (FRZ67_15825). Alternatively: Coproporphyrinogen III + 2 S-Adenosyl-L-methionine <=> Protoporphyrinogen IX + 2 CO2 + 2 L-Methionine + 2 5'-Deoxyadenosine (R06895, EC 1.3.98.3). Catalysed by oxygen-independent coproporphyrinogen III oxidase: hemN (FRZ67_23230).
Step 9: Protoporphyrinogen IX => Protoporphyrin. Protoporphyrinogen IX + 3 Quinone <=> Protoporphyrin + 3 Hydroquinone (R09489, EC 1.3.5.3). Catalysed by menaquinone-dependent protoporphyrinogen oxidase: hemG (FRZ67_05670). Alternatively: Protoporphyrinogen IX + 3 Acceptor <=> Protoporphyrin + 3 Reduced acceptor (R12605, EC 1.3.99.-). Catalysed by protoporphyrinogen IX oxidase: FRZ67_10145.
Step 10: Protoporphyrin => Heme. Protoporphyrin + Fe2+ <=> Heme + 2 H+ (R00310, EC 4.98.1.1). Catalysed by protoporphyrin/coproporphyrin ferrochelatase: FRZ67_11815.

Siroheme biosynthesis, glutamyl-tRNA => siroheme (module M00846, partly present):
Step 1: L-Glutamyl-tRNA(Glu) => (S)-4-Amino-5-oxopentanoate. Reaction R04109 (hemA), as in step 2 of module M00121.
Step 2: (S)-4-Amino-5-oxopentanoate => 5-Aminolevulinate. Reaction R02272 (hemL), as in step 3 of module M00121.
Step 3: 5-Aminolevulinate => Porphobilinogen. Reaction R00036 (hemB), as in step 4 of module M00121.
Step 4: Porphobilinogen => Hydroxymethylbilane. Reaction R00084 (hemC), as in step 5 of module M00121.
Step 5: Hydroxymethylbilane => Uroporphyrinogen III. Reaction R03165 (FRZ67_15815, FRZ67_11810), as in step 6 of module M00121.
Step 6: Uroporphyrinogen III => Precorrin 2. 2 S-Adenosyl-L-methionine + Uroporphyrinogen III <=> 2 S-Adenosyl-L-homocysteine + Precorrin 2 (R03194, EC 2.1.1.107). Catalysed by uroporphyrin-III C-methyltransferase: cobA (FRZ67_02830), cobA (FRZ67_17020).
Step 7: Precorrin 2 => Sirohydrochlorin. Precorrin 2 + NAD+ <=> Sirohydrochlorin + NADH + H+ (R03947, EC 1.3.1.76). Catalysed by precorrin-2 dehydrogenase: FRZ67_02815.
Step 8: Sirohydrochlorin => Siroheme. Reaction R02864. No gene is listed for this step.

Further reactions:
* Cob(II)yrinate a,c diamide => Adenosyl cobyrinate a,c diamide. 2 ATP + 2 Cob(II)yrinate a,c diamide + [Reduced NADPH---hemoprotein reductase] <=> 2 Triphosphate + 2 Adenosyl cobyrinate a,c diamide + [Oxidized NADPH---hemoprotein reductase] (R12184, EC 2.5.1.17). Catalysed by cob(I)alamin adenosyltransferase: FRZ67_06500.
* Coproporphyrin III => Fe-coproporphyrin III. Fe-coproporphyrin III + 2 H+ <=> Coproporphyrin III + Fe2+ (R11329, EC 4.99.1.9). Catalysed by protoporphyrin/coproporphyrin ferrochelatase: FRZ67_11815.
* Cob(I)yrinate a,c diamide => Adenosyl cobyrinate a,c diamide. Cob(I)yrinate a,c diamide + ATP <=> Adenosyl cobyrinate a,c diamide + Triphosphate (R05220, EC 2.5.1.17). Catalysed by cob(I)alamin adenosyltransferase: FRZ67_06500.
* Uroporphyrinogen I => Coproporphyrinogen I. Uroporphyrinogen I <=> Coproporphyrinogen I + 4 CO2 (R04972, EC 4.1.1.37). Catalysed by uroporphyrinogen decarboxylase: hemE.
* Protoporphyrin => Magnesium protoporphyrin. ATP + Protoporphyrin + Magnesium cation + H2O <=> ADP + Orthophosphate + Magnesium protoporphyrin + 2 H+ (R03877, EC 6.6.1.1). Catalysed by magnesium chelatase subunit I: FRZ67_22045.
* Bilirubin beta-diglucuronide => D-Urobilinogen. Bilirubin beta-diglucuronide + 2 H2O + 3 Reduced acceptor <=> D-Urobilinogen + 2 D-Glucuronate + 3 Acceptor (R04979, EC 3.2.1.31). Catalysed by beta-glucuronidase: FRZ67_00290.
* Heme => Heme O. Heme + H2O + trans,trans-Farnesyl diphosphate <=> Heme O + Diphosphate (R07411, EC 2.5.1.141). Catalysed by heme o synthase: cyoE (FRZ67_11850).
* Heme O => Heme A. Heme O + H2O + 2 Acceptor <=> Heme A + 2 Reduced acceptor (R07412, EC 1.17.99.9). Catalysed by heme a synthase: FRZ67_11790.
* Cob(I)alamin => Cobamide coenzyme. ATP + Cob(I)alamin <=> Triphosphate + Cobamide coenzyme (R01492, EC 2.5.1.17). Catalysed by cob(I)alamin adenosyltransferase: FRZ67_06500.
* Cobinamide => Adenosyl cobinamide. ATP + Cobinamide <=> Triphosphate + Adenosyl cobinamide (R07268, EC 2.5.1.17). Catalysed by cob(I)alamin adenosyltransferase: FRZ67_06500.

Modules complete in this genome:
* Heme biosynthesis, plants and bacteria, glutamate => heme (M00121)
